Regulon: Cagra.0487s0002 targets
Species: Capsella grandiflora
Database: PlantRegMap
Method: promoter motif matches that lie in conserved elements or pass the FunTFBS conservation filter

Targets with a functional binding site (FunTFBS) (125):
Cagra.0086s0061, Cagra.5163s0009, Cagra.1131s0014, Cagra.1822s0007, Cagra.2637s0002, Cagra.0342s0029, Cagra.6321s0004, Cagra.0736s0016, Cagra.4354s0028, Cagra.2564s0032, Cagra.0578s0048, Cagra.1655s0016, Cagra.0301s0050, Cagra.0114s0038, Cagra.0096s0066, Cagra.4091s0026, Cagra.6952s0017, Cagra.6011s0017, Cagra.4095s0002, Cagra.3834s0002, Cagra.2374s0003, Cagra.1648s0001, Cagra.0263s0015, Cagra.1968s0140, Cagra.2925s0033,
Cagra.2007s0027, Cagra.4491s0005, Cagra.0434s0039, Cagra.1671s0340, Cagra.0239s0071, Cagra.5641s0020, Cagra.4909s0029, Cagra.4396s0062, Cagra.9217s0023, Cagra.10445s0004, Cagra.5641s0056, Cagra.4290s0023, Cagra.4031s0028, Cagra.5650s0013, Cagra.4538s0007, Cagra.1398s0041, Cagra.1671s0157, Cagra.0629s0005, Cagra.15822s0003, Cagra.1189s0054, Cagra.2637s0013, Cagra.0909s0029, Cagra.4396s0027, Cagra.0263s0005, Cagra.2097s0011,
Cagra.2418s0034, Cagra.3823s0014, Cagra.2637s0012, Cagra.0796s0027, Cagra.0753s0027, Cagra.0068s0011, Cagra.0434s0051, Cagra.3706s0005, Cagra.3356s0034, Cagra.1952s0023, Cagra.8996s0002, Cagra.2387s0002, Cagra.0503s0002, Cagra.0068s0010, Cagra.1261s0003, Cagra.9217s0005, Cagra.13596s0003, Cagra.0897s0041, Cagra.9501s0010, Cagra.1961s0016, Cagra.5118s0038, Cagra.2007s0032, Cagra.11502s0007, Cagra.1194s0053, Cagra.4290s0017,
Cagra.2374s0017, Cagra.0779s0004, Cagra.5414s0041, Cagra.1508s0083, Cagra.0402s0066, Cagra.3775s0001, Cagra.3957s0006, Cagra.2374s0046, Cagra.1671s0248, Cagra.5120s0015, Cagra.0133s0009, Cagra.0650s0006, Cagra.1105s0003, Cagra.0952s0004, Cagra.1961s0019, Cagra.2991s0058, Cagra.2261s0014, Cagra.0568s0011, Cagra.1225s0078, Cagra.1642s0009, Cagra.0104s0016, Cagra.0084s0066, Cagra.0187s0001, Cagra.1310s0001, Cagra.0824s0004,
Cagra.3285s0004, Cagra.0402s0065, Cagra.4396s0059, Cagra.0736s0030, Cagra.0946s0019, Cagra.2007s0035, Cagra.0003s0025, Cagra.12385s0012, Cagra.8874s0002, Cagra.3631s0012, Cagra.0690s0058, Cagra.0434s0025, Cagra.4354s0029, Cagra.0434s0050, Cagra.1725s0073, Cagra.0534s0020, Cagra.6197s0021, Cagra.5641s0002, Cagra.0551s0039, Cagra.0753s0026, Cagra.13596s0002, Cagra.3745s0002, Cagra.3527s0011, Cagra.1365s0040, Cagra.1642s0042

Targets with a motif in a conserved element (435):
Cagra.0003s0023, Cagra.0003s0027, Cagra.0026s0056, Cagra.0026s0071, Cagra.0027s0015, Cagra.0043s0022, Cagra.0050s0007, Cagra.0050s0069, Cagra.0050s0115, Cagra.0050s0116, Cagra.0050s0134, Cagra.0053s0006, Cagra.0056s0002, Cagra.0056s0017, Cagra.0084s0031, Cagra.0084s0049, Cagra.0084s0091, Cagra.0086s0052, Cagra.0094s0015, Cagra.0096s0060, Cagra.0110s0012, Cagra.0114s0067, Cagra.0133s0100, Cagra.0133s0101, Cagra.0147s0052,
Cagra.0154s0023, Cagra.0154s0028, Cagra.0167s0012, Cagra.0179s0008, Cagra.0179s0038, Cagra.0228s0030, Cagra.0228s0056, Cagra.0239s0048, Cagra.0239s0060, Cagra.0239s0069, Cagra.0255s0030, Cagra.0259s0001, Cagra.0259s0010, Cagra.0259s0011, Cagra.0263s0018, Cagra.0277s0004, Cagra.0288s0008, Cagra.0338s0022, Cagra.0342s0012, Cagra.0342s0035, Cagra.0352s0014, Cagra.0352s0020, Cagra.0380s0003, Cagra.0380s0007, Cagra.0380s0008,
Cagra.0380s0050, Cagra.0380s0064, Cagra.0380s0089, Cagra.0402s0052, Cagra.0417s0008, Cagra.0417s0014, Cagra.0427s0008, Cagra.0430s0008, Cagra.0434s0023, Cagra.0447s0009, Cagra.0450s0001, Cagra.0450s0011, Cagra.0454s0014, Cagra.0483s0070, Cagra.0483s0091, Cagra.0495s0036, Cagra.0541s0002, Cagra.0542s0058, Cagra.0549s0002, Cagra.0551s0008, Cagra.0558s0003, Cagra.0562s0003, Cagra.0562s0019, Cagra.0567s0005, Cagra.0567s0026,
Cagra.0568s0025, Cagra.0568s0026, Cagra.0568s0111, Cagra.0568s0117, Cagra.0578s0014, Cagra.0578s0076, Cagra.0596s0023, Cagra.0596s0029, Cagra.0596s0057, Cagra.0605s0061, Cagra.0608s0013, Cagra.0622s0012, Cagra.0635s0016, Cagra.0645s0001, Cagra.0650s0010, Cagra.0666s0031, Cagra.0686s0010, Cagra.0686s0023, Cagra.0686s0029, Cagra.0690s0048, Cagra.0698s0013, Cagra.0698s0024, Cagra.0701s0010, Cagra.0712s0028, Cagra.0712s0029,
Cagra.0736s0021, Cagra.0753s0034, Cagra.0753s0041, Cagra.0769s0022, Cagra.0796s0018, Cagra.0799s0081, Cagra.0812s0004, Cagra.0812s0005, Cagra.0824s0049, Cagra.0844s0008, Cagra.0844s0031, Cagra.0844s0037, Cagra.0876s0018, Cagra.0878s0003, Cagra.0878s0007, Cagra.0891s0012, Cagra.0891s0032, Cagra.0891s0057, Cagra.0891s0069, Cagra.0891s0095, Cagra.0891s0099, Cagra.0897s0003, Cagra.0897s0073, Cagra.0914s0002, Cagra.0917s0022,
Cagra.0926s0029, Cagra.0926s0072, Cagra.0926s0092, Cagra.0926s0123, Cagra.0926s0124, Cagra.0946s0032, Cagra.0946s0033, Cagra.0993s0002, Cagra.0993s0118, Cagra.1033s0014, Cagra.1036s0047, Cagra.10399s0003, Cagra.10399s0008, Cagra.10427s0014, Cagra.1043s0012, Cagra.1043s0013, Cagra.1043s0021, Cagra.1060s0003, Cagra.10957s0003, Cagra.11101s0003, Cagra.1111s0027, Cagra.1111s0035, Cagra.11254s0001, Cagra.1157s0003, Cagra.1157s0032,
Cagra.1158s0005, Cagra.11928s0001, Cagra.1194s0060, Cagra.1195s0012, Cagra.1202s0007, Cagra.1202s0012, Cagra.1209s0013, Cagra.1225s0034, Cagra.1225s0121, Cagra.1225s0124, Cagra.1226s0049, Cagra.1226s0086, Cagra.1226s0092, Cagra.1226s0105, Cagra.1226s0108, Cagra.1232s0024, Cagra.12385s0006, Cagra.1261s0020, Cagra.1268s0022, Cagra.1268s0044, Cagra.1317s0052, Cagra.1361s0021, Cagra.1361s0030, Cagra.1365s0083, Cagra.1372s0028,
Cagra.1383s0060, Cagra.1398s0042, Cagra.1433s0005, Cagra.14503s0001, Cagra.1451s0009, Cagra.15036s0045, Cagra.1504s0006, Cagra.1508s0049, Cagra.1508s0143, Cagra.1517s0019, Cagra.15542s0002, Cagra.1561s0014, Cagra.1561s0040, Cagra.1569s0004, Cagra.15822s0015, Cagra.1597s0018, Cagra.1613s0011, Cagra.1629s0035, Cagra.1629s0066, Cagra.1632s0012, Cagra.1632s0013, Cagra.1642s0016, Cagra.1642s0026, Cagra.1642s0029, Cagra.1642s0033,
Cagra.1642s0052, Cagra.1642s0053, Cagra.1642s0054, Cagra.1642s0078, Cagra.1658s0002, Cagra.1671s0019, Cagra.1671s0020, Cagra.1671s0027, Cagra.1671s0086, Cagra.1671s0139, Cagra.1671s0158, Cagra.1671s0164, Cagra.1671s0183, Cagra.1671s0209, Cagra.1671s0210, Cagra.1671s0274, Cagra.1671s0295, Cagra.1671s0331, Cagra.1671s0338, Cagra.1671s0339, Cagra.1671s0343, Cagra.1671s0383, Cagra.1671s0385, Cagra.1671s0406, Cagra.1695s0028,
Cagra.1695s0031, Cagra.1707s0009, Cagra.1707s0015, Cagra.1718s0009, Cagra.1725s0078, Cagra.1725s0111, Cagra.1731s0004, Cagra.1735s0007, Cagra.17390s0002, Cagra.1742s0005, Cagra.1742s0021, Cagra.1757s0017, Cagra.1757s0018, Cagra.1772s0019, Cagra.1772s0021, Cagra.1822s0015, Cagra.1822s0016, Cagra.1822s0091, Cagra.1838s0033, Cagra.1838s0045, Cagra.1841s0001, Cagra.1850s0007, Cagra.1850s0013, Cagra.1850s0020, Cagra.1884s0001,
Cagra.1889s0014, Cagra.1889s0018, Cagra.1889s0019, Cagra.1917s0015, Cagra.1917s0016, Cagra.1945s0001, Cagra.1952s0026, Cagra.1961s0027, Cagra.1968s0032, Cagra.1968s0058, Cagra.1968s0068, Cagra.1968s0090, Cagra.1968s0141, Cagra.1981s0033, Cagra.2007s0034, Cagra.2097s0021, Cagra.2097s0023, Cagra.2104s0022, Cagra.2117s0054, Cagra.2175s0034, Cagra.2179s0019, Cagra.21839s0004, Cagra.2186s0001, Cagra.2197s0018, Cagra.2197s0038,
Cagra.2197s0042, Cagra.2197s0046, Cagra.2235s0039, Cagra.2236s0036, Cagra.2238s0042, Cagra.2238s0087, Cagra.2238s0092, Cagra.2243s0003, Cagra.2306s0035, Cagra.2310s0013, Cagra.2315s0006, Cagra.2315s0012, Cagra.2324s0004, Cagra.2350s0016, Cagra.2350s0036, Cagra.2350s0065, Cagra.2350s0096, Cagra.2364s0001, Cagra.2418s0027, Cagra.2468s0006, Cagra.2471s0055, Cagra.2493s0002, Cagra.2515s0067, Cagra.2519s0029, Cagra.2519s0042,
Cagra.2527s0006, Cagra.2552s0006, Cagra.2564s0003, Cagra.2622s0045, Cagra.2623s0006, Cagra.2623s0008, Cagra.2623s0009, Cagra.2636s0004, Cagra.2636s0028, Cagra.2636s0029, Cagra.2675s0005, Cagra.27134s0001, Cagra.2766s0005, Cagra.2771s0006, Cagra.2774s0015, Cagra.2776s0020, Cagra.2848s0025, Cagra.2848s0082, Cagra.2905s0005, Cagra.2935s0008, Cagra.2991s0030, Cagra.2991s0032, Cagra.2991s0059, Cagra.3060s0004, Cagra.3125s0008,
Cagra.3134s0015, Cagra.3145s0005, Cagra.3166s0007, Cagra.3166s0028, Cagra.3181s0017, Cagra.3262s0020, Cagra.3271s0004, Cagra.3285s0006, Cagra.3325s0012, Cagra.3346s0007, Cagra.3356s0003, Cagra.3356s0048, Cagra.3356s0073, Cagra.3364s0006, Cagra.3373s0053, Cagra.3418s0008, Cagra.3501s0036, Cagra.3501s0129, Cagra.3501s0173, Cagra.3517s0019, Cagra.3519s0013, Cagra.3527s0021, Cagra.3542s0005, Cagra.3675s0017, Cagra.3706s0011,
Cagra.3745s0008, Cagra.3756s0007, Cagra.3782s0012, Cagra.3784s0003, Cagra.4003s0043, Cagra.4003s0050, Cagra.4006s0007, Cagra.4006s0031, Cagra.4006s0039, Cagra.4031s0016, Cagra.4031s0025, Cagra.4031s0045, Cagra.4093s0007, Cagra.4093s0017, Cagra.4138s0010, Cagra.4138s0041, Cagra.4169s0014, Cagra.4190s0013, Cagra.4205s0016, Cagra.4222s0009, Cagra.4235s0004, Cagra.4239s0001, Cagra.4273s0004, Cagra.4290s0005, Cagra.4290s0008,
Cagra.4290s0022, Cagra.4306s0007, Cagra.4306s0011, Cagra.4395s0022, Cagra.4395s0034, Cagra.4395s0078, Cagra.4395s0132, Cagra.4395s0176, Cagra.4396s0074, Cagra.4456s0013, Cagra.4627s0003, Cagra.4643s0006, Cagra.4669s0003, Cagra.4698s0001, Cagra.4909s0048, Cagra.5013s0008, Cagra.5146s0005, Cagra.5163s0015, Cagra.5222s0001, Cagra.5392s0004, Cagra.5414s0049, Cagra.5494s0006, Cagra.5494s0008, Cagra.5525s0001, Cagra.5575s0009,
Cagra.5627s0006, Cagra.5641s0042, Cagra.5647s0018, Cagra.5647s0048, Cagra.5954s0011, Cagra.5961s0003, Cagra.6066s0002, Cagra.6170s0015, Cagra.6197s0003, Cagra.6254s0017, Cagra.6400s0007, Cagra.6420s0003, Cagra.6420s0006, Cagra.6622s0003, Cagra.6745s0014, Cagra.6748s0009, Cagra.6777s0001, Cagra.6777s0014, Cagra.6845s0018, Cagra.6845s0031, Cagra.7094s0012, Cagra.7254s0011, Cagra.7354s0005, Cagra.7354s0006, Cagra.7365s0002,
Cagra.7393s0005, Cagra.7393s0015, Cagra.7414s0002, Cagra.8287s0007, Cagra.8320s0002, Cagra.8563s0001, Cagra.8641s0006, Cagra.8874s0006, Cagra.9323s0002, Cagra.9785s0002
